Sucrose metabolism in Prunus avium

Class: Glycan biosynthesis. Proteins placed by automatic annotation (unreviewed entries).

Other members. Genes: LOC110771827 (A0A6P5TYJ1), LOC110772089 (A0A6P5TYQ6)
